Pathway: Exopolysaccharide biosynthesis - Paenibacillus sp. JDR-2
KEGG pathway pjd00543
Organism: Paenibacillus sp. JDR-2 (Prokaryotes > Bacteria > Bacilli > Paenibacillus)
Projected from a reference pathway through KEGG orthologs, so not all of it need apply to this organism.
Class: Metabolism > Glycan biosynthesis and metabolism

Extracellular polysaccharides or exopolysaccharides (EPS) are diverse macromolecules synthesized by microorganisms and secreted into the surrounding environment. Major parts of biofilms for bacterial communities are formed by exopolysaccharides, such as colonic acid, alginate, Psl polysaccharide, poly-N-acetyl-glucosamine and vibrio polysaccharide. Other examples of EPSs include amylovoran and stewartan in plant-pathogenic bacteria, as well as industrially used xanthan.

[Genes]
- Pjdr2_5783: glycosyl transferase family 4 [K02851; EC 2.7.8.33, 2.7.8.35]
- Pjdr2_6070: membrane bound O-acyl transferase MBOAT family protein [K19294]
- Pjdr2_3262: membrane bound O-acyl transferase MBOAT family protein [K19294]
- Pjdr2_6069: hypothetical protein [K19295]
- Pjdr2_5705: serine O-acetyltransferase [K00640; EC 2.3.1.30]
